Proteasome - Gavia stellata (red-throated loon)
KEGG pathway gste03050
Organism: Gavia stellata (red-throated loon) (Eukaryotes > Animals > Birds > other Neoaves)
Derived from the reference map by orthology, which does not show that the pathway is active here.
Only part of this genome's gene assignments is listed here.
Class: Genetic Information Processing > Folding, sorting and degradation

The proteasome is a protein-destroying apparatus involved in many essential cellular functions, such as regulation of cell cycle, cell differentiation, signal transduction pathways, antigen processing for appropriate immune responses, stress signaling, inflammatory responses, and apoptosis. It is capable of degrading a variety of cellular proteins in a rapid and timely fashion and most substrate proteins are modified by ubiquitin before their degradation by the proteasome. The proteasome is a large protein complex consisting of a proteolytic core called the 20S particle and ancillary factors that regulate its activity in various ways. The most common form is the 26S proteasome containing one 20S core particle and two 19S regulatory particles that enable the proteasome to degrade ubiquitinated proteins by an ATP-dependent mechanism. Another form is the immunoproteasome containing two 11S regulatory particles, PA28 alpha and PA28 beta, which are induced by interferon gamma under the conditions of intensified immune response. Other regulatory particles include PA28 gamma and PA200. Although PA28 gamma also belongs to a family of activators of the 20S proteasome, it is localized within the nucleus and forms a homoheptamer. PA28 gamma has been implicated in the regulation of cell cycle progression and apoptosis. PA200 has been identified as a large nuclear protein that stimulates proteasomal hydrolysis of peptides.

Genes
* PSMA1 (104260722): LOW QUALITY PROTEIN: proteasome subunit alpha type-1 [K02725; EC 3.4.25.1]
* PSMA2 (104251929): 20S proteasome subunit alpha 2 [K02726; EC 3.4.25.1]
* PSMA3 (104261888): 20S proteasome subunit alpha 7 [K02727; EC 3.4.25.1]
* PSMA4 (104255152): 20S proteasome subunit alpha 3 [K02728; EC 3.4.25.1]
* PSMA5 (104253949): 20S proteasome subunit alpha 5 [K02729; EC 3.4.25.1]
* PSMA6 (104252288): 20S proteasome subunit alpha 1 [K02730; EC 3.4.25.1]
* PSMA7 (104251971): 20S proteasome subunit alpha 4 [K02731; EC 3.4.25.1]
* PSMB1 (104264378): 20S proteasome subunit beta 6 [K02732; EC 3.4.25.1]
* PSMB2 (104257393): 20S proteasome subunit beta 4 [K02734; EC 3.4.25.1]
* PSMB3 (104252104): 20S proteasome subunit beta 3 [K02735; EC 3.4.25.1]
* PSMB4 (104255941): 20S proteasome subunit beta 7 [K02736; EC 3.4.25.1]
* PSMB7 (104257003): 20S proteasome subunit beta 2 [K02739; EC 3.4.25.1]
* PSMD2 (104259464): 26S proteasome regulatory subunit N1 [K03028]
* PSMD4 (104262298): 26S proteasome regulatory subunit N10 [K03029]
* PSMD14 (104264082): 26S proteasome regulatory subunit N11 [K03030]
* PSMD1 (104253969): 26S proteasome regulatory subunit N2 [K03032]
* PSMD3 (104255643): 26S proteasome regulatory subunit N3 [K03033]
* PSMD12 (104260199): 26S proteasome regulatory subunit N5 [K03035]
* PSMD11 (104263141): 26S proteasome regulatory subunit N6 [K03036]
* PSMD6 (104257306): 26S proteasome regulatory subunit N7 [K03037]
* PSMD7 (104256137): 26S proteasome regulatory subunit N8 [K03038]
* PSMD13 (104264796): 26S proteasome regulatory subunit N9 [K03039]
* PSMC2 (104250987): 26S proteasome regulatory subunit T1 [K03061]
* PSMC1 (104262455): 26S proteasome regulatory subunit T2 [K03062]
* PSMC6 (104251083): 26S proteasome regulatory subunit T4 [K03064]
* PSMC3 (104251477): 26S proteasome regulatory subunit T5 [K03065]
* PSMC5 (104255004): 26S proteasome regulatory subunit T6 [K03066]
* IFNG (104256440): interferon gamma [K04687]
* ADRM1 (104258467): 26S proteasome regulatory subunit N13 [K06691]
* PSMD9 (104260129): 26S proteasome regulatory subunit N4 [K06693]
* PSME3 (104251624): proteasome activator complex subunit 3 [K06698]
* PSME4 (104259198): proteasome activator subunit 4 [K06699]
* PSMF1 (104253552): LOW QUALITY PROTEIN: proteasome inhibitor PI31 subunit [K06700]
* POMP (104252216): proteasome maturation protein [K11599]
